# LOC101490444 targets

Organism: Cicer arietinum
Source: PlantRegMap
Method: promoter motif matches that lie in conserved elements or pass the FunTFBS conservation filter

Targets with a functional binding site (FunTFBS) (237):
LOC101490806, LOC101509637, LOC101504411, LOC101513077, LOC101494373, LOC101494293, LOC101504090, LOC101489111, LOC105852302, LOC101505889, LOC101514211, LOC101488639, LOC101497139, LOC101515240, LOC101498767, LOC101500425, LOC101511374, LOC101491991, LOC101491782, LOC101506748, LOC101504996, LOC101515238, LOC101511377, LOC105852842, LOC101510766,
LOC101500252, LOC101507109, LOC101499095, LOC101506164, LOC101506767, LOC101505459, LOC101503366, LOC101510032, LOC101507513, LOC101492078, LOC101498010, LOC101500808, LOC101501706, LOC101506980, LOC101507303, LOC101512352, LOC101494873, LOC101504926, LOC101507628, LOC101513342, LOC101491017, LOC101514466, LOC101488736, LOC101490198, LOC101511720,
LOC101515726, LOC101497434, LOC101510915, LOC101501894, LOC101511982, LOC101509298, LOC101508690, LOC101515130, LOC105852355, LOC101509460, LOC101513949, LOC101496347, LOC101491540, LOC101499876, LOC101499226, LOC101513447, LOC101514831, LOC101501985, LOC101503035, LOC101488907, LOC101488673, LOC101504150, LOC101504399, LOC101492999, LOC101505569,
LOC101509516, LOC101502805, LOC101488748, LOC101489551, LOC101515188, LOC101499721, LOC101513145, LOC101492376, LOC101488658, LOC101500205, LOC101512117, LOC101493329, LOC101493947, LOC101508813, LOC101505138, LOC101507753, LOC101490142, LOC101503513, TRNAM-CAU, LOC101493226, LOC101493480, LOC101490335, LOC101504475, LOC101512047, LOC105852010,
LOC101508891, LOC101492636, LOC101507162, LOC101503154, LOC101493594, LOC101503895, LOC101514821, LOC101504952, LOC101510250, LOC101504171, LOC101500684, LOC101503906, LOC101512869, LOC101506041, LOC101506065, LOC101493595, LOC101508977, LOC101495379, LOC101491227, LOC101514303, LOC101515595, LOC101506890, LOC101498149, LOC101504525, LOC101494045,
LOC101508573, LOC101507159, LOC101504881, LOC105852597, LOC101494847, LOC101503070, LOC101515344, LOC101500137, LOC101497080, LOC101488788, LOC101492037, LOC101503902, LOC101490093, LOC101509473, LOC101497746, LOC101503934, LOC101494880, LOC101497472, LOC101509988, LOC101497726, LOC101498673, LOC101498997, LOC101498169, LOC101511915, LOC101512559,
LOC101505943, LOC101490403, LOC101505143, LOC101489605, LOC101497642, LOC101490279, LOC101513613, LOC101511827, LOC101496566, LOC101499508, LOC101510776, LOC101510013, LOC101509208, LOC101509320, LOC101505423, LOC101513319, LOC101499046, LOC101492681, LOC105851642, LOC101488671, LOC101498833, LOC101500579, LOC101503690, LOC101514189, LOC101494069,
LOC101515025, LOC101510153, LOC101495886, LOC101502443, LOC101502477, LOC101489314, LOC101494478, LOC101508853, LOC101491414, LOC101495643, LOC101492520, LOC101510102, LOC101492216, LOC101491392, TRNAE-CUC, LOC101504326, LOC101491717, LOC101489209, LOC105851546, LOC101511841, LOC101514825, LOC101489721, LOC101494112, LOC101504731, LOC101512651,
LOC101494509, LOC101507366, LOC101514785, LOC101514010, LOC101507765, LOC101512796, LOC101504455, LOC101512082, LOC101515708, LOC101490900, LOC101512656, LOC101493820, LOC105852020, LOC101512668, LOC101504958, LOC101505679, LOC101509611, LOC101503730, LOC101495834, LOC105852242, LOC101493001, LOC101492239, LOC101502542, LOC101502739, LOC101501905,
LOC101494664, LOC101498700, LOC101502905, LOC101511509, LOC101508114, LOC101495343, LOC101500272, LOC101502471, LOC101515581, LOC101508918, LOC101507489, LOC101509659

Targets with a motif in a conserved element (219):
LOC101502456, LOC101506549, LOC101490553, LOC101490162, LOC101490099, LOC101510309, LOC101505043, LOC101500127, LOC101496087, LOC105851177, LOC101502342, TRNAV-AAC, LOC101505726, LOC101511897, LOC101504190, LOC101511013, LOC101505338, LOC101510265, LOC101513429, LOC101498222, LOC101502936, LOC101508283, LOC101509128, LOC101499788, LOC101511855,
TRNAS-AGA, LOC101499690, LOC101495499, LOC101492795, LOC101514827, LOC101500457, LOC101511670, LOC101496050, LOC101511084, LOC101498176, LOC101489274, LOC105851459, LOC101511940, LOC101490021, LOC105851911, LOC101493884, LOC101504459, LOC101507225, LOC101495735, psbL, LOC101510640, LOC101493291, LOC101514440, LOC101515183, LOC101488555,
LOC101507436, LOC101500310, LOC101501245, LOC101498596, LOC101492442, LOC101492238, LOC101513454, LOC101507389, LOC101511611, LOC101498358, LOC101504928, LOC105852955, LOC101502798, LOC101493283, LOC101489434, LOC101501687, LOC101488894, LOC101515469, LOC101512445, LOC101493632, LOC101503969, LOC101492819, LOC101504568, LOC101505349, LOC101498202,
LOC101510150, LOC101500279, LOC101513605, LOC101509226, LOC101511910, LOC101499089, LOC101511776, LOC101495214, LOC101499525, LOC105851889, LOC101493510, LOC101502047, LOC101501622, LOC101489187, LOC101493750, LOC101503231, LOC101494231, LOC101490528, LOC101491484, LOC101505039, LOC101497902, LOC101490210, LOC101504099, LOC101503289, LOC101498138,
LOC101497706, LOC101512957, LOC101500305, LOC101499810, LOC101509961, LOC101502174, LOC101510663, LOC101514998, LOC101497973, LOC101511312, LOC101489338, LOC101489212, LOC105851145, LOC101500215, LOC101512247, LOC101498734, LOC101507794, LOC101512223, LOC101498134, LOC101512484, LOC101504432, LOC101493555, LOC101488396, LOC101513069, LOC101496948,
LOC101510534, LOC101508784, LOC101506773, LOC101499376, LOC101497992, LOC101505802, LOC101493452, LOC101515029, LOC101514147, LOC101500051, LOC101511273, LOC101504402, LOC101512599, LOC101495298, LOC101492293, LOC101500440, LOC101493485, LOC101511005, LOC101492545, LOC101508199, LOC101494094, LOC101506284, LOC101502638, LOC101496464, LOC101512603,
LOC101509456, LOC101498186, LOC101490851, LOC101492322, LOC101513013, LOC101494315, LOC101503642, LOC101503066, LOC101502682, LOC101495849, LOC101489911, LOC101489246, LOC101498051, LOC101500814, LOC101494387, LOC101506929, LOC105851412, LOC101493850, LOC101490767, LOC101514841, LOC101507197, LOC101504760, LOC101497146, rps7, LOC101514069,
LOC101489331, LOC101490003, LOC101496937, LOC101490100, LOC101490559, LOC101498906, LOC101493239, LOC101510997, LOC101508020, LOC101508263, LOC101491379, LOC101508478, LOC101492047, LOC101514845, LOC101490074, LOC101510839, LOC101505699, LOC101499510, LOC101502490, LOC101495831, LOC101514900, LOC101488692, LOC101503745, LOC101497545, LOC101506597,
LOC105852193, LOC101489597, LOC101511116, LOC101495813, LOC101508134, LOC101509221, LOC101511062, LOC101492228, LOC101489709, TUBB, LOC101513691, LOC101513806, LOC101500033, LOC101498206, psbJ, LOC101489798, LOC101489975, LOC101494745, LOC101489512

Product: telomere repeat-binding factor 4-like
